Organism: Mus musculus
Source: Rat Genome Database disease ontology annotations
Evidence codes: ISO sequence orthology

Genes annotated directly (1):
- Nanos1 (nanos C2HC-type zinc finger 1): ISO from OMIM; ISO from ClinVar PMID:25741868

Disease: spermatogenic failure 12
A spermatogenic failure that is characterized by autosomal dominant inheritance of azoospermia or severe oligoasthenoteratozoospermia and in some cases a Sertolic cell-only phenotype that has material basis in heterozygous mutation in the NANOS1 gene on chromosome 10q26.
Identifier: DOID:0070171
Synonyms: NANOS1-RELATED DISORDER; SPGF12
Parent terms: is a autosomal dominant disease; is a spermatogenic failure
